One subsystem of EMBL GEMs Geobacillus thermodenitrificans NG80 2, a genome-scale metabolic model of Geobacillus thermodenitrificans NG80 2: 46 reactions and 22 genes.
The model file names no subsystems; reactions are grouped by the subsystem or pathway that their identifiers have in BiGG, VMH, KEGG or MetaCyc, so a group may be only a fragment of its pathway.

1. Acyl-CoA dehydrogenase (butanoyl-CoA), EC 1.3.99.3
   Butanoyl-CoA + Flavin adenine dinucleotide oxidized <=> Crotonoyl-CoA + Flavin adenine dinucleotide reduced  (cytosol)
   Genes: GD3902_RS01275 [WP_008879204_1] or GD3902_RS08120 [WP_011886655_1] or GD3902_RS02145 [WP_029760901_1]

2. 3-hydroxyacyl-CoA dehydratase (3-hydroxybutanoyl-CoA), EC 4.2.1.55
   (S)-3-Hydroxybutanoyl-CoA <=> Crotonoyl-CoA + H2O  (cytosol)
   Genes: WP_008879176.1 or GD3902_RS16910 [WP_011887594_1] or WP_041264492.1

3. Acyl-CoA dehydrogenase (hexanoyl-CoA), EC 1.3.99.3
   Flavin adenine dinucleotide oxidized + Hexanoyl-CoA (n-C6:0CoA) <=> Flavin adenine dinucleotide reduced + Trans-Hex-2-enoyl-CoA  (cytosol)
   Genes: GD3902_RS01275 [WP_008879204_1] or GD3902_RS08120 [WP_011886655_1] or GD3902_RS02145 [WP_029760901_1]

4. 3-hydroxyacyl-CoA dehydratase (3-hydroxyhexanoyl-CoA), EC 4.2.1.74
   (S)-3-Hydroxyhexanoyl-CoA <=> H2O + Trans-Hex-2-enoyl-CoA  (cytosol)
   Genes: WP_008879176.1 or GD3902_RS01550 [WP_008879255_1] or GD3902_RS16910 [WP_011887594_1] or WP_011887936.1 or WP_041264492.1

5. Acyl-CoA dehydrogenase (octanoyl-CoA), EC 1.3.99.3
   Flavin adenine dinucleotide oxidized + Octanoyl-CoA (n-C8:0CoA) <=> Flavin adenine dinucleotide reduced + Trans-Oct-2-enoyl-CoA  (cytosol)
   Genes: GD3902_RS01275 [WP_008879204_1] or GD3902_RS08120 [WP_011886655_1] or GD3902_RS02145 [WP_029760901_1]

6. 3-hydroxyacyl-CoA dehydratase (3-hydroxyoctanoyl-CoA), EC 4.2.1.74
   (S)-3-Hydroxyoctanoyl-CoA <=> H2O + Trans-Oct-2-enoyl-CoA  (cytosol)
   Genes: WP_008879176.1 or GD3902_RS01550 [WP_008879255_1] or GD3902_RS16910 [WP_011887594_1] or WP_011887936.1 or WP_041264492.1

7. Acyl-CoA dehydrogenase (dodecanoyl-CoA), EC 1.3.99.3
   Dodecanoyl-CoA (n-C12:0CoA) + Flavin adenine dinucleotide oxidized => Trans-Dodec-2-enoyl-CoA + Flavin adenine dinucleotide reduced  (cytosol)
   Genes: GD3902_RS01275 [WP_008879204_1] or GD3902_RS08120 [WP_011886655_1] or GD3902_RS02145 [WP_029760901_1]

8. 3-hydroxyacyl-CoA dehydratase (3-hydroxydodecanoyl-CoA), EC 4.2.1.74
   (S)-3-Hydroxydodecanoyl-CoA <=> Trans-Dodec-2-enoyl-CoA + H2O  (cytosol)
   Genes: WP_008879176.1 or GD3902_RS16910 [WP_011887594_1] or WP_041264492.1

9. Acyl-CoA dehydrogenase (tetradecanoyl-CoA), EC 1.3.99.3
   Flavin adenine dinucleotide oxidized + Tetradecanoyl-CoA (n-C14:0CoA) <=> Flavin adenine dinucleotide reduced + Trans-Tetradec-2-enoyl-CoA  (cytosol)
   Genes: GD3902_RS01275 [WP_008879204_1] or GD3902_RS08120 [WP_011886655_1] or GD3902_RS02145 [WP_029760901_1]

10. 3-cis-2-trans-enoyl-CoA isomerase, EC 5.3.3.8
   Tetradecenoyl-CoA (n-C14:1CoA) <=> Trans-Tetradec-2-enoyl-CoA  (cytosol)
   Genes: WP_008879176.1 or GD3902_RS16910 [WP_011887594_1] or WP_041264203.1 or WP_041264492.1

11. 3-hydroxyacyl-CoA dehydratase (3-hydroxytetradecanoyl-CoA), EC 4.2.1.74
   (S)-3-Hydroxytetradecanoyl-CoA <=> H2O + Trans-Tetradec-2-enoyl-CoA  (cytosol)
   Genes: WP_008879176.1 or GD3902_RS01550 [WP_008879255_1] or GD3902_RS16910 [WP_011887594_1] or WP_011887936.1 or WP_041264492.1

12. Acyl-CoA dehydrogenase (octadecanoyl-CoA)
   Flavin adenine dinucleotide oxidized + Stearoyl-CoA (n-C18:0CoA) <=> Flavin adenine dinucleotide reduced + Trans-Octadec-2-enoyl-CoA  (cytosol)
   Genes: GD3902_RS01275 [WP_008879204_1] or GD3902_RS08120 [WP_011886655_1] or GD3902_RS02145 [WP_029760901_1]

13. 3-cis-2-trans-enoyl-CoA isomerase, EC 5.3.3.8
   Octadecenoyl-CoA (n-C18:1CoA) <=> Trans-Octadec-2-enoyl-CoA  (cytosol)
   Genes: WP_008879176.1 or GD3902_RS16910 [WP_011887594_1] or WP_041264203.1 or WP_041264492.1

14. 3-hydroxyacyl-CoA dehydratase (3-hydroxyoctadecanoyl-CoA), EC 4.2.1.134
   (S)-3-Hydroxyoctadecanoyl-CoA <=> H2O + Trans-Octadec-2-enoyl-CoA  (cytosol)
   Genes: WP_008879176.1 or GD3902_RS16910 [WP_011887594_1] or WP_041264492.1

15. 3-cis-2-trans-enoyl-CoA isomerase, EC 5.3.3.8
   Hexadecenoyl-CoA (n-C16:1CoA) <=> Trans-Hexadec-2-enoyl-CoA  (cytosol)
   Genes: WP_008879176.1 or GD3902_RS16910 [WP_011887594_1] or WP_041264203.1 or WP_041264492.1

16. Acyl-CoA dehydrogenase (hexadecanoyl-CoA), EC 1.3.99.3
   Flavin adenine dinucleotide oxidized + Palmitoyl-CoA (n-C16:0CoA) <=> Flavin adenine dinucleotide reduced + Trans-Hexadec-2-enoyl-CoA  (cytosol)
   Genes: GD3902_RS01275 [WP_008879204_1] or GD3902_RS08120 [WP_011886655_1] or GD3902_RS02145 [WP_029760901_1]

17. 3-hydroxyacyl-CoA dehydratase (3-hydroxyhexadecanoyl-CoA), EC 4.2.1.74
   (S)-3-Hydroxyhexadecanoyl-CoA <=> H2O + Trans-Hexadec-2-enoyl-CoA  (cytosol)
   Genes: WP_008879176.1 or GD3902_RS01550 [WP_008879255_1] or GD3902_RS16910 [WP_011887594_1] or WP_011887936.1 or WP_041264492.1

18. Acetyl-CoA C-acetyltransferase, EC 2.3.1.9
   2 Acetyl-CoA <=> Acetoacetyl-CoA + Coenzyme A  (cytosol)
   Genes: GD3902_RS01255 [WP_008879200_1] or GD3902_RS02940 [WP_008879539_1] or WP_008880607.1

19. 3-hydroxyacyl-CoA dehydrogenase (acetoacetyl-CoA), EC 1.1.1.35
   Acetoacetyl-CoA + H+ + Nicotinamide adenine dinucleotide - reduced <=> (S)-3-Hydroxybutanoyl-CoA + Nicotinamide adenine dinucleotide  (cytosol)
   Genes: GD3902_RS02945 [WP_011887184_1]

20. 3-hydroxyacyl-CoA dehydrogenase (acetoacetyl-CoA), EC 1.1.1.35
   (S)-3-Hydroxybutanoyl-CoA + Nicotinamide adenine dinucleotide => Acetoacetyl-CoA + H+ + Nicotinamide adenine dinucleotide - reduced  (cytosol)
   Genes: WP_041264203.1

21. 3-ketoacyl-CoA thiolase, EC 2.3.1.9
   Acetoacetyl-CoA + Coenzyme A => 2 Acetyl-CoA  (cytosol)
   Genes: GD3902_RS02940 [WP_008879539_1]

22. Acetyl-CoA C-acyltransferase (butanoyl-CoA) (r), EC 2.3.1.9
   Acetyl-CoA + Butanoyl-CoA <=> 3-Oxohexanoyl-CoA + Coenzyme A  (cytosol)
   Genes: GD3902_RS02940 [WP_008879539_1] or GD3902_RS11525 [WP_008880243_1]

23. 3-hydroxyacyl-CoA dehydrogenase (3-oxohexanoyl-CoA), EC 1.1.1.35
   3-Oxohexanoyl-CoA + H+ + Nicotinamide adenine dinucleotide - reduced <=> (S)-3-Hydroxyhexanoyl-CoA + Nicotinamide adenine dinucleotide  (cytosol)
   Genes: GD3902_RS02945 [WP_011887184_1] or GD3902_RS11520 [WP_029761819_1]

24. 3-hydroxyacyl-CoA dehydrogenase (3-oxohexanoyl-CoA), EC 1.1.1.35
   (S)-3-Hydroxyhexanoyl-CoA + Nicotinamide adenine dinucleotide => 3-Oxohexanoyl-CoA + H+ + Nicotinamide adenine dinucleotide - reduced  (cytosol)
   Genes: WP_041264203.1

25. Acetyl-CoA C-acyltransferase (hexanoyl-CoA) (r), EC 2.3.1.9
   Acetyl-CoA + Hexanoyl-CoA (n-C6:0CoA) <=> 3-Oxooctanoyl-CoA + Coenzyme A  (cytosol)
   Genes: GD3902_RS02940 [WP_008879539_1] or GD3902_RS11525 [WP_008880243_1]

26. 3-hydroxyacyl-CoA dehydrogenase (3-oxooctanoyl-CoA), EC 1.1.1.35
   3-Oxooctanoyl-CoA + H+ + Nicotinamide adenine dinucleotide - reduced <=> (S)-3-Hydroxyoctanoyl-CoA + Nicotinamide adenine dinucleotide  (cytosol)
   Genes: GD3902_RS02945 [WP_011887184_1] or GD3902_RS11520 [WP_029761819_1]

27. 3-hydroxyacyl-CoA dehydrogenase (3-oxooctanoyl-CoA), EC 1.1.1.35
   (S)-3-Hydroxyoctanoyl-CoA + Nicotinamide adenine dinucleotide => 3-Oxooctanoyl-CoA + H+ + Nicotinamide adenine dinucleotide - reduced  (cytosol)
   Genes: WP_041264203.1

28. Acetyl-CoA C-acyltransferase (octanoyl-CoA) (r), EC 2.3.1.9
   Acetyl-CoA + Octanoyl-CoA (n-C8:0CoA) <=> 3-Oxodecanoyl-CoA + Coenzyme A  (cytosol)
   Genes: GD3902_RS02940 [WP_008879539_1] or GD3902_RS11525 [WP_008880243_1]

29. 3-hydroxyacyl-CoA dehydrogenase (3-oxodecanoyl-CoA), EC 1.1.1.35
   3-Oxodecanoyl-CoA + H+ + Nicotinamide adenine dinucleotide - reduced <=> (S)-3-Hydroxydecanoyl-CoA + Nicotinamide adenine dinucleotide  (cytosol)
   Genes: GD3902_RS02945 [WP_011887184_1] or GD3902_RS11520 [WP_029761819_1]

30. 3-hydroxyacyl-CoA dehydratase (3-hydroxydecanoyl-CoA), EC 4.2.1.74
   (S)-3-Hydroxydecanoyl-CoA <=> Trans-Dec-2-enoyl-CoA + H2O  (cytosol)
   Genes: WP_008879176.1 or GD3902_RS01550 [WP_008879255_1] or GD3902_RS16910 [WP_011887594_1] or WP_011887936.1 or WP_041264492.1

31. Acyl-CoA dehydrogenase (decanoyl-CoA), EC 1.3.99.3
   Decanoyl-CoA (n-C10:0CoA) + Flavin adenine dinucleotide oxidized <=> Trans-Dec-2-enoyl-CoA + Flavin adenine dinucleotide reduced  (cytosol)
   Genes: GD3902_RS01275 [WP_008879204_1] or GD3902_RS08120 [WP_011886655_1] or GD3902_RS02145 [WP_029760901_1]

32. 3-hydroxyacyl-CoA dehydrogenase (3-oxodecanoyl-CoA), EC 1.1.1.35
   (S)-3-Hydroxydecanoyl-CoA + Nicotinamide adenine dinucleotide => 3-Oxodecanoyl-CoA + H+ + Nicotinamide adenine dinucleotide - reduced  (cytosol)
   Genes: WP_041264203.1

33. Acetyl-CoA C-acyltransferase (dodecanoyl-CoA) (r), EC 2.3.1.9
   Acetyl-CoA + Dodecanoyl-CoA (n-C12:0CoA) <=> 3-Oxotetradecanoyl-CoA + Coenzyme A  (cytosol)
   Genes: GD3902_RS02940 [WP_008879539_1]

34. 3-hydroxyacyl-CoA dehydrogenase (3-oxotetradecanoyl-CoA), EC 1.1.1.35
   3-Oxotetradecanoyl-CoA + H+ + Nicotinamide adenine dinucleotide - reduced <=> (S)-3-Hydroxytetradecanoyl-CoA + Nicotinamide adenine dinucleotide  (cytosol)
   Genes: GD3902_RS02945 [WP_011887184_1] or GD3902_RS11520 [WP_029761819_1]

35. 3-hydroxyacyl-CoA dehydrogenase (3-oxotetradecanoyl-CoA), EC 1.1.1.35
   (S)-3-Hydroxytetradecanoyl-CoA + Nicotinamide adenine dinucleotide => 3-Oxotetradecanoyl-CoA + H+ + Nicotinamide adenine dinucleotide - reduced  (cytosol)
   Genes: WP_041264203.1

36. Acetyl-CoA C-acyltransferase (tetradecanoyl-CoA) (r), EC 2.3.1.9
   Acetyl-CoA + Tetradecanoyl-CoA (n-C14:0CoA) <=> 3-Oxohexadecanoyl-CoA + Coenzyme A  (cytosol)
   Genes: GD3902_RS02940 [WP_008879539_1] or GD3902_RS11525 [WP_008880243_1]

37. 3-hydroxyacyl-CoA dehydrogenase (3-oxohexadecanoyl-CoA), EC 1.1.1.35
   3-Oxohexadecanoyl-CoA + H+ + Nicotinamide adenine dinucleotide - reduced <=> (S)-3-Hydroxyhexadecanoyl-CoA + Nicotinamide adenine dinucleotide  (cytosol)
   Genes: GD3902_RS02945 [WP_011887184_1] or GD3902_RS11520 [WP_029761819_1]

38. 3-hydroxyacyl-CoA dehydrogenase (3-oxohexadecanoyl-CoA), EC 1.1.1.35
   (S)-3-Hydroxyhexadecanoyl-CoA + Nicotinamide adenine dinucleotide => 3-Oxohexadecanoyl-CoA + H+ + Nicotinamide adenine dinucleotide - reduced  (cytosol)
   Genes: WP_041264203.1

39. Acetyl-CoA acyltransferase (hexadecanoyl-CoA), (r)
   3-Oxooctadecanoyl-CoA + Coenzyme A <=> Acetyl-CoA + Palmitoyl-CoA (n-C16:0CoA)  (cytosol)
   Genes: GD3902_RS02940 [WP_008879539_1]

40. Acetyl-CoA carboxylase, EC 6.4.1.2
   Acetyl-CoA + ATP + Bicarbonate => ADP + H+ + Malonyl-CoA + Phosphate  (cytosol)
   Genes: (GD3902_RS01560 [WP_008879257_1] and WP_011887763.1) or (WP_008879588.1 and accC [WP_008879809_1] and accB [WP_008879810_1] and accA [WP_008880862_1] and accD [WP_008880863_1])

41. Malonyl-CoA-ACP transacylase, EC 2.3.1.86
   Acyl carrier protein + Malonyl-CoA <=> Coenzyme A + Malonyl-[acyl-carrier protein]  (cytosol)

42. Acetyl-CoA C-acyltransferase (decanoyl-CoA) (r), EC 2.3.1.9
   3-Oxododecanoyl-CoA + Coenzyme A => Acetyl-CoA + Decanoyl-CoA (n-C10:0CoA)  (cytosol)
   Genes: GD3902_RS02940 [WP_008879539_1]

43. 3-hydroxyacyl-CoA dehydrogenase (3-oxododecanoyl-CoA), EC 1.1.1.35
   3-Oxododecanoyl-CoA + H+ + Nicotinamide adenine dinucleotide - reduced <=> (S)-3-Hydroxydodecanoyl-CoA + Nicotinamide adenine dinucleotide  (cytosol)
   Genes: GD3902_RS02945 [WP_011887184_1] or GD3902_RS11520 [WP_029761819_1]

44. 3-hydroxyacyl-CoA dehydrogenase (3-oxododecanoyl-CoA), EC 1.1.1.35
   (S)-3-Hydroxydodecanoyl-CoA + Nicotinamide adenine dinucleotide => 3-Oxododecanoyl-CoA + H+ + Nicotinamide adenine dinucleotide - reduced  (cytosol)
   Genes: WP_041264203.1

45. 3-hydroxyacyl-CoA dehydrogenase (3-oxooctadecanoyl-CoA), peroxisomal, EC 1.1.1.35
   3-Oxooctadecanoyl-CoA + H+ + Nicotinamide adenine dinucleotide - reduced <=> (S)-3-Hydroxyoctadecanoyl-CoA + Nicotinamide adenine dinucleotide  (cytosol)
   Genes: GD3902_RS02945 [WP_011887184_1]

46. 3-hydroxyacyl-CoA dehydrogenase (3-oxooctadecanoyl-CoA), EC 1.1.1.35
   (S)-3-Hydroxyoctadecanoyl-CoA + Nicotinamide adenine dinucleotide => 3-Oxooctadecanoyl-CoA + H+ + Nicotinamide adenine dinucleotide - reduced  (cytosol)
   Genes: WP_041264203.1

Subsystem: Membrane Lipid Metabolism